A KEGG organism pathway
Organism: Nothoprocta perdicaria (Chilean tinamou) (Eukaryotes > Animals > Birds > Palaeognathae)
The steps and any description are KEGG's general ones. This genome's genes are matched to them by orthology.

Interactions and regulation (reference wiring, genes placed by orthology):
  CYBB activates CAMK2D group (CAMK2D, CAMK2B, CAMK2G, CAMK2A).
  CAMK2D group indirectly activates the complex of SLC25A4 group (SLC25A4, SLC25A6, SLC25A5, SLC25A31) + VDAC1/VDAC2/VDAC3 + PPID.
  TNFSF10 activates TNFRSF10B.
  TNFRSF10B activates RIPK1.
  TNFRSF1A activates TRADD.
  TRADD binds TRAF2/TRAF5 and RIPK1.
  TRAF2/TRAF5 binds BIRC2/XIAP.
  BIRC2/XIAP inhibits RIPK1 by ubiquitination.
  SPATA2/112944977 [SPATA2] activates CYLD/112954012 [CYLD].
  CYLD/112954012 [CYLD] activates RIPK1.
  FADD binds 112956289 [CASP8]/112956309 [CASP8].
  112956289 [CASP8]/112956309 [CASP8] inhibits CYLD/112954012 [CYLD] and RIPK1.
  CFLAR inhibits 112956289 [CASP8]/112956309 [CASP8].
  The complex of VDAC1/VDAC2/VDAC3 + PPID binds SLC25A4 group.
  FASLG activates FAS.
  IFNG/112951392 [IFNA]/112956287 [IFNA] activates IFNAR1 group (IFNAR1, IFNAR2, IFNGR1, IFNGR2).
  IFNAR1 group activates JAK1 group (JAK1, JAK2, JAK3, TYK2).
  JAK1 group activates STAT1 group (STAT1, STAT2, STAT3, STAT4, STAT6, 112951852 [STAT5B]).
  STAT1 group induces expression of EIF2AK2 and RIPK1.
  RIPK1 indirectly inhibits SLC25A4 group.
  EIF2AK2 activates RIPK1.
  USP21 activates RIPK1.
  SQSTM1 activates RIPK1.
  HSP90AA1 activates RIPK1.
  Calcium cation activates PLA2G4F group (PLA2G4F, PLA2G4A, 112942456 [PLA2G4], 112942457 [PLA2G4], 112942458 [PLA2G4], 112942459 [PLA2G4], 112942468 [PLA2G4], 112942469 [PLA2G4], 112942489 [PLA2G4], 112942493 [PLA2G4], 112942494 [PLA2G4]) and CAPN11/CAPN2.
  MAPK10/MAPK9/MAPK8 indirectly inhibits FTH1.
  PARP1 activates Calcium cation.
  CAPN11/CAPN2 activates BID.
  TLR3 activates TICAM1.
  HSP90AA1 activates MLKL.
  MLKL activates PGAM5.
  PGAM5 activates DNM1L by dephosphorylation.
  112944254 [H2A] group (112944254 [H2A], 112948065 [H2A], 112953292 [H2A], 112954278 [H2A], 112955425 [H2A], 112955778 [H2A], 112956627 [H2A], 112957297 [H2A], 112958756 [H2A], 112959445 [H2A], 112959446 [H2A], 112959449 [H2A], 112959469 [H2A], 112959471 [H2A], 112959485 [H2A], 112959488 [H2A]) binds AIFM1.
  CHMP2A group (CHMP2A, CHMP2B, CHMP4B, CHMP4C, CHMP6, VPS4B, VPS4A, CHMP1A, CHMP1B, CHMP5, CHMP7) binds MLKL.
  MLKL activates TRPM7.
  112956725 [CASP1] activates IL1B.

Genes:
  GLUD1 (112950491): glutamate dehydrogenase 1, mitochondrial [K00261; EC 1.4.1.3]
  FTH1 (112948013): ferritin heavy chain [K00522; EC 1.16.3.1]
  PYGB (112949359): glycogen phosphorylase, brain form isoform X1 [K00688; EC 2.4.1.1]
  PYGL (112957796): glycogen phosphorylase, liver form [K00688; EC 2.4.1.1]
  CAPN11 (112957522): calpain-11 [K01367; EC 3.4.22.52]
  112956725: caspase-1-like [K01370; EC 3.4.22.36]
  GLUL (112950399): glutamine synthetase [K01915; EC 6.3.1.2]
  112955888: glutamine synthetase [K01915; EC 6.3.1.2]
  BCL2 (112943408): apoptosis regulator Bcl-2 [K02161]
  FADD (112943547): FAS-associated death domain protein [K02373]
  RIPK1 (112947649): receptor-interacting serine/threonine-protein kinase 1 [K02861; EC 2.7.11.1]
  TNFRSF1A (112956891): tumor necrosis factor receptor superfamily member 1A [K03158]
  TRADD (112950558): tumor necrosis factor receptor type 1-associated DEATH domain protein [K03171]
  TRAF2 (112956027): TNF receptor-associated factor 2 isoform X1 [K03173; EC 2.3.2.27]
  CAPN2 (112954803): calpain-2 catalytic subunit [K03853; EC 3.4.22.53]
  HSP90AA1 (112956927): heat shock protein HSP 90-alpha [K04079]
  FASLG (112951177): tumor necrosis factor ligand superfamily member 6 [K04389]
  FAS (112957695): tumor necrosis factor receptor superfamily member 6 isoform X1 [K04390]
  112956289: caspase-8-like isoform X1 [K04398; EC 3.4.22.61]
  112956309: caspase-8-like [K04398; EC 3.4.22.61]
  MAPK10 (112948967): mitogen-activated protein kinase 10 isoform X1 [K04440; EC 2.7.11.24]
  MAPK9 (112954523): mitogen-activated protein kinase 9 isoform X1 [K04440; EC 2.7.11.24]
  MAPK8 (112956827): mitogen-activated protein kinase 8 isoform X1 [K04440; EC 2.7.11.24]
  JAK2 (112947576): tyrosine-protein kinase JAK2 [K04447; EC 2.7.10.2]
  CAMK2D (112943444): calcium/calmodulin-dependent protein kinase type II subunit delta isoform X1 [K04515; EC 2.7.11.17]
  CAMK2B (112949910): calcium/calmodulin-dependent protein kinase type II subunit beta [K04515; EC 2.7.11.17]
  CAMK2G (112951743): calcium/calmodulin-dependent protein kinase type II subunit gamma [K04515; EC 2.7.11.17]
  CAMK2A (112954290): calcium/calmodulin-dependent protein kinase type II subunit alpha isoform X1 [K04515; EC 2.7.11.17]
  IL1B (112950535): interleukin-1 beta [K04519]
  IFNG (112958855): interferon gamma [K04687]
  STAT3 (112951799): signal transducer and activator of transcription 3 isoform X1 [K04692]
  TNFSF10 (112952453): tumor necrosis factor ligand superfamily member 10 isoform X1 [K04721]
  TNFRSF10B (112949785): tumor necrosis factor receptor superfamily member 10B [K04722]
  CFLAR (112956349): CASP8 and FADD-like apoptosis regulator [K04724]
  XIAP (112944519): E3 ubiquitin-protein ligase XIAP [K04725; EC 2.3.2.27]
  BID (112958357): BH3 interacting domain death agonist [K04726]
  AIFM1 (112946993): apoptosis-inducing factor 1 [K04727; EC 1.-.-.-]
  TRPM7 (112952774): transient receptor potential cation channel subfamily M member 7 [K04982; EC 2.7.11.1]
  IFNAR1 (112953617): interferon alpha/beta receptor 1 [K05130]
  IFNAR2 (112953615): interferon alpha/beta receptor 2 isoform X1 [K05131]
  IFNGR1 (112954920): interferon gamma receptor 1 [K05132]
  IFNGR2 (112953613): interferon gamma receptor 2 [K05133]
  TLR3 (112942613): toll-like receptor 3 isoform X1 [K05401]
  112951392: interferon kappa-like [K05414]
  112956287: interferon beta-like [K05414]
  TICAM1 (112943864): TIR domain-containing adapter molecule 1 [K05842]
  VDAC1 (112952833): voltage-dependent anion-selective channel protein 1 [K05862]
  SLC25A4 (112942604): ADP/ATP translocase 1 [K05863]
  SLC25A6 (112944015): ADP/ATP translocase 3 isoform X1 [K05863]
  SLC25A5 (112947058): ADP/ATP translocase 2 [K05863]
  SLC25A31 (112958162): ADP/ATP translocase 4 [K05863]
  PPID (112949307): peptidyl-prolyl cis-trans isomerase D [K05864; EC 5.2.1.8]
  CYLD (112944951): ubiquitin carboxyl-terminal hydrolase CYLD isoform X1 [K08601; EC 3.4.19.12]
  112954012: ubiquitin carboxyl-terminal hydrolase CYLD-like [K08601; EC 3.4.19.12]
  MLKL (112943201): mixed lineage kinase domain-like protein [K08849; EC 2.7.11.1]
  TRAF5 (112955136): TNF receptor-associated factor 5 isoform X1 [K09849]
  TLR4 (112955980): toll-like receptor 4 [K10160]
  HMGB1 (112956323): high mobility group protein B1 [K10802]
  JAK1 (112945520): tyrosine-protein kinase JAK1 [K11217; EC 2.7.10.2]
  JAK3 (112949079): tyrosine-protein kinase JAK3 [K11218; EC 2.7.10.2]
  TYK2 (112957333): non-receptor tyrosine-protein kinase TYK2 [K11219; EC 2.7.10.2]
  STAT1 (112954430): signal transducer and activator of transcription 1-alpha/beta [K11220]
  STAT2 (112955622): signal transducer and activator of transcription 2 [K11221]
  STAT4 (112955364): signal transducer and activator of transcription 4 isoform X1 [K11222]
  112951852: signal transducer and activator of transcription 5B isoform X1 [K11224]
  STAT6 (112954131): signal transducer and activator of transcription 6 [K11225]
  112944254: histone H2A-beta, sperm-like [K11251]
  112948065: histone H2A [K11251]
  112953292: core histone macro-H2A.2 [K11251]
  112954278: core histone macro-H2A.1 isoform X1 [K11251]
  112955425: histone H2A.V-like [K11251]
  112955778: histone H2A-beta, sperm-like [K11251]
  112956627: histone H2A type 2-C-like isoform X1 [K11251]
  112957297: histone H2A.Z [K11251]
  112958756: histone H2A type 2-B [K11251]
  112959445: histone H2A type 2-C [K11251]
  112959446: histone H2A.J [K11251]
  112959449: histone H2A type 2-C isoform X1 [K11251]
  112959469: histone H2A type 2-C [K11251]
  112959471: histone H2A-IV [K11251]
  112959485: histone H2A-IV [K11251]
  112959488: histone H2A-IV [K11251]
  TNFAIP3 (112954930): tumor necrosis factor alpha-induced protein 3 [K11859; EC 3.4.19.12]
  CHMP2A (112942363): charged multivesicular body protein 2a [K12191]
  CHMP2B (112948305): charged multivesicular body protein 2b isoform X1 [K12192]
  CHMP4B (112950031): charged multivesicular body protein 4b isoform X1 [K12194]
  CHMP6 (112945292): charged multivesicular body protein 6 [K12195]
  VPS4B (112943401): vacuolar protein sorting-associated protein 4B [K12196]
  VPS4A (112947512): vacuolar protein sorting-associated protein 4A [K12196]
  CHMP1A (112949946): charged multivesicular body protein 1a [K12197]
  CHMP1B (112960408): charged multivesicular body protein 1b isoform X1 [K12197]
  CHMP5 (112947530): charged multivesicular body protein 5 [K12198]
  SQSTM1 (112954301): sequestosome-1 isoform X1 [K14381]
  VDAC2 (112951455): voltage-dependent anion-selective channel protein 2 [K15040]
  VDAC3 (112953854): voltage-dependent anion-selective channel protein 3 isoform X1 [K15041]
  CHMP7 (112950424): charged multivesicular body protein 7 isoform X1 [K15053]
  PGAM5 (112945966): serine/threonine-protein phosphatase PGAM5, mitochondrial [K15637; EC 3.1.3.16]
  BIRC2 (112943708): baculoviral IAP repeat-containing protein 2 [K16060]
  EIF2AK2 (112957570): interferon-induced, double-stranded RNA-activated protein kinase [K16195; EC 2.7.11.1]
  112942456: cytosolic phospholipase A2 epsilon-like [K16342; EC 3.1.1.4]
  112942457: cytosolic phospholipase A2 epsilon-like [K16342; EC 3.1.1.4]
  112942458: cytosolic phospholipase A2 epsilon-like [K16342; EC 3.1.1.4]
  112942459: cytosolic phospholipase A2 epsilon-like [K16342; EC 3.1.1.4]
  112942468: cytosolic phospholipase A2 zeta-like [K16342; EC 3.1.1.4]
  112942469: cytosolic phospholipase A2 epsilon-like [K16342; EC 3.1.1.4]
  PLA2G4F (112942485): cytosolic phospholipase A2 zeta [K16342; EC 3.1.1.4]
  112942489: cytosolic phospholipase A2 beta-like [K16342; EC 3.1.1.4]
  112942493: cytosolic phospholipase A2 epsilon-like [K16342; EC 3.1.1.4]
  112942494: cytosolic phospholipase A2 epsilon-like [K16342; EC 3.1.1.4]
  PLA2G4A (112951109): cytosolic phospholipase A2 [K16342; EC 3.1.1.4]
  DNM1L (112948151): dynamin-1-like protein isoform X1 [K17065; EC 3.6.5.5]
  112944977: uncharacterized protein LOC112944977 [K17595]
  SPATA2 (112949669): spermatogenesis-associated protein 2 isoform X1 [K17595]
  CYBB (112954155): cytochrome b-245 heavy chain [K21421; EC 1.-.-.-]
  USP21 (112950641): ubiquitin carboxyl-terminal hydrolase 21 [K21634; EC 3.4.19.12]
  PARP1 (112942771): poly [ADP-ribose] polymerase 1 [K24070; EC 2.4.2.30]
  CHMP4C (112956176): charged multivesicular body protein 4c isoform X1 [K24782]

The pathway described above: Necroptosis - Nothoprocta perdicaria (Chilean tinamou)
KEGG pathway npd04217
Class: Cellular Processes > Cell growth and death

Necroptosis is a programmed form of necrosis. It can be initiated by different stimuli, such as tumor necrosis factor (TNF), TNF-related apoptosis-inducing ligand (TRAIL), Fas ligand (FasL), interferon (IFN), LPS, viral DNA or RNA, DNA-damage agent and requires the kinase activity of receptor-interacting protein 1 (RIPK1) and RIPK3. Its execution involves ROS generation, calcium overload, the opening of the mitochondrial permeability transition pore, mitochondrial fission, inflammatory response and chromatinolysis. Necroptosis participates in many pathogenesis of diseases, including neurological diseases, retinal disorders, acute kidney injury, inflammatory diseases and microbial infections.
